O-Antigen repeat unit biosynthesis - Ornithinimicrobium ciconiae
KEGG pathway orz00542
Organism: Ornithinimicrobium ciconiae (Prokaryotes > Bacteria > Actinomycetota > Ornithinimicrobium)
The steps and any description are KEGG's general ones. This genome's genes are matched to them by orthology.
Class: Metabolism > Glycan biosynthesis and metabolism

## Genes
- FNH13_16145: undecaprenyl/decaprenyl-phosphate alpha-N-acetylglucosaminyl 1-phosphate transferase [K02851; EC 2.7.8.33, 2.7.8.35]
